Organism: Massilia horti. Proteins placed by automatic annotation (unreviewed entries).

Sub-pathway: protein N(6)-(lipoyl)lysine from octanoyl-[acyl-carrier-protein]
Step 1 of 2: lipoyl(octanoyl) transferase (EC 2.3.1.181). Genes: lipB (E4O92_23115, A0A4Y9SM56)
  octanoyl-[ACP] + L-lysyl-[protein] = N(6)-octanoyl-L-lysyl-[protein] + holo-[ACP] + H(+) [RHEA:17665]
Step 2 of 2: lipoyl synthase (EC 2.8.1.8). Genes: lipA (E4O92_23120, A0A4Y9SMA3)
  [[Fe-S] cluster scaffold protein carrying a second [4Fe-4S](2+) cluster] + N(6)-octanoyl-L-lysyl-[protein] + 2 oxidized [2Fe-2S]-[ferredoxin] + 2 S-adenosyl-L-methionine + 4 H(+) = [[Fe-S] cluster scaffold protein] + N(6)-[(R)-dihydrolipoyl]-L-lysyl-[protein] + 4 Fe(3+) + 2 hydrogen sulfide + 2 5'-deoxyadenosine + 2 L-methionine + 2 reduced [2Fe-2S]-[ferredoxin] [RHEA:16585]

Pathway: protein lipoylation via endogenous pathway (protein modification) in Massilia horti.
